Organism: Sodiomyces alkalinus F11. Proteins placed by automatic annotation (unreviewed entries).

Sub-pathway: protein N(6)-(lipoyl)lysine from octanoyl-[acyl-carrier-protein]
Step 2 of 2: lipoyl synthase (EC 2.8.1.8). Genes: SODALDRAFT_338575 (A0A3N2Q2U5)
  [[Fe-S] cluster scaffold protein carrying a second [4Fe-4S](2+) cluster] + N(6)-octanoyl-L-lysyl-[protein] + 2 oxidized [2Fe-2S]-[ferredoxin] + 2 S-adenosyl-L-methionine + 4 H(+) = [[Fe-S] cluster scaffold protein] + N(6)-[(R)-dihydrolipoyl]-L-lysyl-[protein] + 4 Fe(3+) + 2 hydrogen sulfide + 2 5'-deoxyadenosine + 2 L-methionine + 2 reduced [2Fe-2S]-[ferredoxin] [RHEA:16585]

Pathway: protein lipoylation via endogenous pathway (protein modification) in Sodiomyces alkalinus F11.
